A KEGG organism pathway
Organism: Paucibacter sp. KCTC 42545 (Prokaryotes > Bacteria > Betaproteobacteria > Roseateles)
The steps and any description are KEGG's general ones. This genome's genes are matched to them by orthology.
Only part of this genome's gene assignments is listed here.

## Reaction sequence 1
Step 1: Acetyl-CoA + Oxaloacetate <=> Citrate. Citrate + CoA <=> Acetyl-CoA + H2O + Oxaloacetate (R00351, EC 2.3.3.1). Catalysed by citrate synthase: gltA (AT984_09390).
Step 2: Citrate <=> cis-Aconitate. Citrate <=> cis-Aconitate + H2O (R01325, EC 4.2.1.3). Catalysed by aconitate hydratase 2 / 2-methylisocitrate dehydratase: AT984_09450.
Step 3: cis-Aconitate <=> Isocitrate. Isocitrate <=> cis-Aconitate + H2O (R01900, EC 4.2.1.3). Catalysed by aconitate hydratase 2 / 2-methylisocitrate dehydratase: AT984_09450.
Step 4: Isocitrate => Glyoxylate. Isocitrate <=> Succinate + Glyoxylate (R00479, EC 4.1.3.1). Catalysed by isocitrate/methylisocitrate lyase: AT984_08420.
Step 5: Acetyl-CoA + Glyoxylate <=> (S)-Malate. (S)-Malate + CoA <=> Acetyl-CoA + H2O + Glyoxylate (R00472, EC 2.3.3.9). Catalysed by malate synthase: AT984_17010.
Step 6: (S)-Malate <=> Oxaloacetate. (S)-Malate + NAD+ <=> Oxaloacetate + NADH + H+ (R00342, EC 1.1.1.37). Catalysed by malate dehydrogenase: AT984_09425.

## Reaction sequence 2 (genes listed for only part of it)
Step 1: Propanoyl-CoA => (S)-Methylmalonyl-CoA. ATP + Propanoyl-CoA + HCO3- <=> ADP + Orthophosphate + (S)-Methylmalonyl-CoA (R01859, EC 6.4.1.3). Catalysed by propionyl-CoA carboxylase alpha subunit: AT984_09120; propionyl-CoA carboxylase beta subunit: AT984_09130.
Step 2: (S)-Methylmalonyl-CoA => (R)-Methylmalonyl-CoA. Reaction R02765.
Step 3: (R)-Methylmalonyl-CoA <=> Succinyl-CoA (R00833, EC 5.4.99.2). Catalysed by methylmalonyl-CoA mutase: AT984_09145.

## Further reactions
  Acetyl-CoA => Acetoacetyl-CoA. 2 Acetyl-CoA <=> CoA + Acetoacetyl-CoA (R00238, EC 2.3.1.16, 2.3.1.9). Catalysed by acetyl-CoA C-acetyltransferase: AT984_01000, AT984_03040, AT984_03260, AT984_15335.
  Acetoacetyl-CoA => (R)-3-Hydroxybutanoyl-CoA. (R)-3-Hydroxybutanoyl-CoA + NADP+ <=> Acetoacetyl-CoA + NADPH + H+ (R01977, EC 1.1.1.36). Catalysed by acetoacetyl-CoA reductase: AT984_03045.
  (R)-3-Hydroxybutanoyl-CoA => Crotonoyl-CoA. (R)-3-Hydroxybutanoyl-CoA <=> Crotonoyl-CoA + H2O (R03027, EC 4.2.1.55). Catalysed by 3-hydroxybutyryl-CoA dehydratase: AT984_00710.
  2-Phosphoglycolate => Glycolate. 2-Phosphoglycolate + H2O <=> Glycolate + Orthophosphate (R01334, EC 3.1.3.18). Catalysed by phosphoglycolate phosphatase: AT984_02390, AT984_21645.
  Glycolate + Oxygen <=> Glyoxylate + Hydrogen peroxide (R00475, EC 1.1.3.15). Catalysed by glycolate dehydrogenase FAD-linked subunit: AT984_20720; glycolate dehydrogenase FAD-binding subunit: glcE (AT984_20715); glycolate dehydrogenase iron-sulfur subunit: glcF (AT984_20705).
  Glycine => L-Serine. 5,10-Methylenetetrahydrofolate + Glycine + H2O <=> Tetrahydrofolate + L-Serine (R00945, EC 2.1.2.1). Catalysed by glycine hydroxymethyltransferase: glyA (AT984_07155).
  Hydroxypyruvate => D-Glycerate. D-Glycerate + NAD+ <=> Hydroxypyruvate + NADH + H+ (R01388, EC 1.1.1.81). Catalysed by glyoxylate/hydroxypyruvate/2-ketogluconate reductase: AT984_02755; glyoxylate/hydroxypyruvate reductase: AT984_16670.
  Hydroxypyruvate => D-Glycerate. D-Glycerate + NADP+ <=> Hydroxypyruvate + NADPH + H+ (R01392, EC 1.1.1.79, 1.1.1.81). Catalysed by glyoxylate/hydroxypyruvate/2-ketogluconate reductase: AT984_02755; glyoxylate/hydroxypyruvate reductase: AT984_16670.
  Glycine => Ammonia. Glycine + Tetrahydrofolate + NAD+ <=> 5,10-Methylenetetrahydrofolate + Ammonia + CO2 + NADH + H+ (R01221, EC 1.4.1.27). Catalysed by glycine cleavage system P protein (glycine dehydrogenase): AT984_07845; dihydrolipoyl dehydrogenase: AT984_02935, AT984_12645; glycine cleavage system T protein (aminomethyltransferase): gcvT (AT984_07855); glycine cleavage system H protein: AT984_12045.
  Formate <=> CO2. Formate + NAD+ <=> H+ + CO2 + NADH (R00519, EC 1.17.1.9). Catalysed by formate dehydrogenase major subunit: AT984_12080, AT984_12085, AT984_16140; formate dehydrogenase iron-sulfur subunit: AT984_12075; formate dehydrogenase beta subunit: AT984_16135.
  Glycolate <=> Glyoxylate. Glycolate + NADP+ <=> Glyoxylate + NADPH + H+ (R00465, EC 1.1.1.79). Catalysed by glyoxylate/hydroxypyruvate/2-ketogluconate reductase: AT984_02755; glyoxylate/hydroxypyruvate reductase: AT984_16670.
  Glycolate => Glyoxylate. Glycolate + Acceptor <=> Glyoxylate + Reduced acceptor (R00476, EC 1.1.99.14). Catalysed by glycolate dehydrogenase FAD-linked subunit: AT984_20720; glycolate dehydrogenase FAD-binding subunit: glcE; glycolate dehydrogenase iron-sulfur subunit: glcF.
  L-Glutamate => L-Glutamine. ATP + L-Glutamate + Ammonia <=> ADP + Orthophosphate + L-Glutamine (R00253, EC 6.3.1.2). Catalysed by glutamine synthetase: AT984_02995, AT984_07365, AT984_07990, AT984_20235.
  D-Glycerate => 2-Phospho-D-glycerate. D-Glycerate + ATP <=> 2-Phospho-D-glycerate + ADP (R08572, EC 2.7.1.165). Catalysed by glycerate 2-kinase: AT984_07790.
  Acetate => Acetyl-CoA. ATP + Acetate + CoA <=> AMP + Diphosphate + Acetyl-CoA (R00235, EC 6.2.1.1). Catalysed by acetyl-CoA synthetase: AT984_05505.
  4-Hydroxy-2-oxoglutarate <=> Pyruvate + Glyoxylate (R00470, EC 4.1.3.42). Catalysed by 2-dehydro-3-deoxyphosphogluconate aldolase / (4S)-4-hydroxy-2-oxoglutarate aldolase: AT984_07275.
  N-Formylderivatives => Formate. N-Formyl-L-glutamate + H2O <=> Formate + L-Glutamate (R00525, EC 3.5.1.68). Catalysed by N-formylglutamate deformylase: AT984_13430.
  N-Formylderivatives => Formate. 10-Formyltetrahydrofolate + H2O <=> Formate + Tetrahydrofolate (R00944, EC 3.5.1.10). Catalysed by formyltetrahydrofolate deformylase: purU (AT984_03985).
  N-Formylderivatives => Formate. L-Formylkynurenine + H2O <=> Formate + L-Kynurenine (R01959, EC 3.5.1.9). Catalysed by arylformamidase: AT984_10510.

This pathway is Glyoxylate and dicarboxylate metabolism - Paucibacter sp. KCTC 42545.
KEGG pathway pkt00630
Class: Metabolism > Carbohydrate metabolism

## Modules complete in this genome
  Glyoxylate cycle (M00012)
  Glycine cleavage system (M00621)
